Organism: Zea mays
Source: MapMan bin assignment (MapMan store resource 537)

Genes assigned to this bin (1):
- LOC100285322 (uncharacterized LOC100285322)

MapMan bin: Vesicle trafficking > multi-pathway trafficking regulation > clathrin coated vesicle (CCV) machinery > AP-4 vacuole cargo adaptor complex > small subunit sigma (AP4S)
Identifier: 22.5.1.5.4
Parent bin: Vesicle trafficking > multi-pathway trafficking regulation > clathrin coated vesicle (CCV) machinery > AP-4 vacuole cargo adaptor complex
